Nucleotide salvage pathway in Clostridiales incertae sedis nov ERR2221388
Subsystem of AGORA2 Clostridiales incertae sedis nov ERR2221388, a genome-scale metabolic model of Clostridiales incertae sedis nov ERR2221388, version 2.01. It holds 3 reactions and 2 genes.

1. Guanine Phosphoribosyltransferase, EC 2.4.2.22, 2.4.2.7, 2.4.2.8
   Guanine + 5-Phospho-alpha-D-ribose 1-diphosphate => GMP + Diphosphate  (cytosol)
   Genes: Clostridiales_incertae_sedis_nov_ERR2221388.RAST.CDS.151

2. Hypoxanthine Phosphoribosyltransferase (Hypoxanthine), EC 2.4.2.8
   Hypoxanthine + 5-Phospho-alpha-D-ribose 1-diphosphate => IMP + Diphosphate  (cytosol)
   Genes: Clostridiales_incertae_sedis_nov_ERR2221388.RAST.CDS.151

3. uracil phosphoribosyltransferase, EC 2.4.2.9
   5-Phospho-alpha-D-ribose 1-diphosphate + uracil => Diphosphate + UMP  (cytosol)
   Genes: Clostridiales_incertae_sedis_nov_ERR2221388.RAST.CDS.1176